L-lysine biosynthesis via DAP pathway in Marine Group I thaumarchaeote

Class: Amino-acid biosynthesis. Proteins placed by automatic annotation (unreviewed entries).

Sub-pathway: (S)-tetrahydrodipicolinate from L-aspartate
Step 1 of 4: aspartate kinase (EC 2.7.2.4). Genes: HX834_03615 (A0A7K4MZM1)
  L-aspartate + ATP = 4-phospho-L-aspartate + ADP [RHEA:23776]

Not placed at a step:
Other members. Genes: asd (HX834_05610, A0A7K4N0E0)
